EMBL GEMs Roseospirillum parvum 930I: genome-scale metabolic model of Roseospirillum parvum 930I
Built automatically with CarveMe from the RefSeq genome (Machado et al. 2018, PMID 30192979).

The model has 1446 reactions, 1076 metabolites and 702 genes. Metabolites by compartment: cytosol 759, periplasm 183, extracellular space 134.
The model file names no subsystems; reactions are grouped by the subsystem or pathway that their identifiers have in BiGG, VMH, KEGG or MetaCyc, so a group may be only a fragment of its pathway.

Subsystems (reactions, genes):
- Exchange and demand reactions: 134, 0
- Transport, Inner Membrane: 110, 64
- Cell Envelope Biosynthesis: 110, 37
- Cofactor and Prosthetic Group Biosynthesis: 110, 81
- Glycerophospholipid metabolism: 108, 17
- Transport, Outer Membrane Porin: 74, 3
- Alternate Carbon Metabolism: 71, 71
- Nucleotide Salvage Pathway: 61, 48
- Membrane Lipid Metabolism: 56, 25
- Transport: 37, 59
- Lipopolysaccharide Biosynthesis / Recycling: 31, 24
- Inorganic Ion Transport and Metabolism: 31, 26
- Arginine and proline metabolism: 29, 21
- Murein Recycling: 28, 18
- Transport, extracellular: 26, 13
- Tyrosine, Tryptophan, and Phenylalanine Metabolism: 23, 32
- Glycolysis / Gluconeogenesis: 21, 24
- Purine and Pyrimidine Biosynthesis: 20, 19
- Valine, leucine, and isoleucine metabolism: 19, 19
- Oxidative Phosphorylation: 19, 15
- Methionine Metabolism: 17, 14
- Transport, Outer Membrane: 16, 5
- Reactions with no subsystem: 15, 10
- PHAs Metabolism: 14, 1
- Murein Biosynthesis: 13, 9
- Threonine and Lysine Metabolism: 13, 16
- Histidine metabolism: 11, 15
- Folate Metabolism: 11, 7
- Citric Acid Cycle: 10, 12
- Cysteine Metabolism: 10, 17
- Pyruvate metabolism: 7, 8
- Pentose phosphate pathway: 7, 7
- Glycine and Serine Metabolism: 7, 9
- Vitamins and Cofactor Biosynthesis: 6, 4
- Lysine metabolism: 6, 5
- Energy Metabolism: 6, 6
- Amino acids and related molecules: 6, 6
- Aromatic Compounds Degradation, B Ketoadipate pathway: 5, 1
- Lipids: 5, 3
- Alanine and Aspartate Metabolism: 5, 9
- Valine, leucine and isoleucine degradation: 5, 2
- Central Metabolism: 5, 7
- Anaplerotic Reactions: 5, 6
- Nucleotides: 4, 3
- TCA cycle: 4, 5
- Amino Acid Metabolism: 4, 4
- Carbohydrates and related molecules: 4, 2
- Aromatic Compound degradation: 4, 1
- Pyrimidine metabolism: 4, 2
- Aromatic Acid Breakdown: 3, 2
- Tyrosine metabolism: 3, 2
- Fatty Acid Degradation: 3, 5
- Methylglyoxal Metabolism: 3, 3
- 4 hydroxyphenylacetate catabolism: 3, 2
- Polyprenyl Metabolism: 3, 2
- Fatty acid activation: 3, 5
- Fructose and mannose metabolism: 3, 4
- Nitrogen metabolism: 3, 3
- Glutamate metabolism: 3, 6
- Glutathione metabolism: 3, 3
- Glycine, serine, alanine, and threonine metabolism: 3, 3
- Propanoate metabolism: 2, 2
- Nucleotide Metabolism: 2, 2
- Glycerolipid metabolism: 2, 2
- Redox Metabolism: 2, 3
- Tryptophan metabolism: 2, 3
- Fatty Acid Metabolism: 2, 0
- Riboflavin metabolism: 2, 2
- Glyoxylate and dicarboxylate metabolism: 2, 4
- Glyoxylate Metabolism: 2, 3
- Calvin cycle/Pentose phosphate pathway: 2, 1
- Channel-type facilitator: 2, 5
- Sugar Metabolism: 2, 1
- Biomass and maintenance functions: 2, 2
- Respiration: 2, 2
- Nucleotides and nucleic acids: 2, 4
- Benzoate degradation: 1, 1
- Aminosugars metabolism: 1, 0
- Coenzymes and prosthetic groups: 1, 1
- Purine metabolism (De novo): 1, 2
- Stickland Reaction: 1, 1
- Glycine, serine and threonine metabolism: 1, 1
- Alternate Carbon and Nitrogen source, Amines and Polyamines Metabolism: 1, 1
- Cellulose Metabolism: 1, 1
- Other function: 1, 1
- Purine metabolism: 1, 0
- Respiratory chain: 1, 0
- Membrane Metabolism: 1, 0
- Other Amino Acid Metabolism: 1, 2
- Butanoate metabolism: 1, 1
- Terpenoid backbone biosynthesis: 1, 1
- Starch and sucrose metabolism: 1, 1
- Inositol phosphate metabolism: 1, 0
- NAD Metabolism: 1, 1
- Other: 1, 0
- Nitrite metabolism: 1, 1
- Folate biosynthesis: 1, 0
- Putative Transporters: 1, 1
- Vitamin B6 metabolism: 1, 2
- Alternate Carbon source: 1, 0
- Carbon fixation: 1, 2
- Secondary transporters: 1, 0
- Oxidoreduction of electron transfer metabolites: 1, 1
- SUCC transport: 1, 1
- FUM transport: 1, 1
- Lipopolysaccharide biosynthesis: 1, 1
- Cofactor and Prosthetic Group Metabolism: 1, 3
- ATP-driven transport: 1, 10
- Aminosugar metabolism: 1, 1

Biomass reaction Biomass reaction: 0.000215957 10-Formyltetrahydrofolate + 0.497466 L-Alanine + 0.000215957 S-Adenosyl-L-methionine + 0.286451 L-Arginine + 0.233442 L-Asparagine + 0.233442 L-Aspartate + 52.4155 ATP + 0.00504062 Calcium + 0.00504062 Chloride + 0.000557809 Coenzyme A + 9.68419e-05 Co2+ + 0.129292 CTP + 0.000686609 Cu2+ + 0.0886878 L-Cysteine + 0.0253397 DATP + 0.0261638 DCTP + 0.0261638 DGTP + 0.0253397 DTTP + 0.000215957 Flavin adenine dinucleotide oxidized + 0.00650293 Fe2+ + 0.00756142 Fe3+ + 0.254849 L-Glutamine + 0.254849 L-Glutamate + 0.59329 Glycine + 0.208303 GTP + 47.0666 H2O + 0.0917461 L-Histidine + 0.281354 L-Isoleucine + 0.189029 Potassium + 0.436303 L-Leucine + 0.332324 L-Lysine + 0.148832 L-Methionine + 0.00840103 Magnesium + 0.000215957 5,10-Methylenetetrahydrofolate + 0.000669178 Mn2+ + 9.68419e-05 Menaquinol 8 + 0.00177318 Nicotinamide adenine dinucleotide + 0.000432883 Nicotinamide adenine dinucleotide phosphate + 0.179414 L-Phenylalanine + 0.214074 L-Proline + 0.000215957 Pyridoxal 5'-phosphate + 0.000215957 Riboflavin + 0.208977 L-Serine + 0.004201 Sulfate + 0.000215957 5,6,7,8-Tetrahydrofolate + 0.000215957 Thiamine diphosphate + 0.245675 L-Threonine + 0.0550478 L-Tryptophan + 0.133541 L-Tyrosine + 0.0968419 Undecaprenyl-diphospho-N-acetylmuramoyl-(N-acetylglucosamine)-L-ala-D-glu-meso-2,6-diaminopimeloyl-D-ala-D-ala + 0.139553 UTP + 0.409798 L-Valine + 0.000330231 Zinc => 52.2462 ADP + 52.2462 H+ + 52.242 Phosphate + 0.749462 Diphosphate